One subsystem of EMBL GEMs Cryobacterium arcticum PAMC 27867, a genome-scale metabolic model of Cryobacterium arcticum PAMC 27867: 6 reactions and 5 genes.
The model file names no subsystems; reactions are grouped by the subsystem or pathway that their identifiers have in BiGG, VMH, KEGG or MetaCyc, so a group may be only a fragment of its pathway.

1. Lysine oxygenase, EC 1.13.12.2
   L-Lysine + O2 => CO2 + H+ + H2O + 5-Aminopentanamide  (cytosol)

2. APENTAMAH, EC 3.5.1.30
   H2O + 5-Aminopentanamide => 5-Aminopentanoate + Ammonia  (cytosol)
   Genes: WP_066593911.1

3. 5-aminopentanoate:2-oxoglutarate aminotransferase, EC 2.6.1.48
   2-Oxoglutarate + 5-Aminopentanoate <=> L-Glutamate + 5-Oxopentanoate  (cytosol)
   Genes: WP_066600198.1

4. Glutarate-semialdehyde:NAD+ oxidoreductase, EC 1.2.1.20
   H2O + NAD+ + 5-Oxopentanoate => 2 H+ + NADH + Glutarate  (cytosol)
   Genes: WP_035840308.1 or WP_066592853.1 or WP_066598266.1

5. Glutaryl-CoA synthetase, EC 6.2.1.6
   ATP + CoA + Glutarate => ADP + Phosphate + Glutaryl-CoA  (cytosol)

6. Glutaryl-CoA dehydrogenase (citosol), EC 1.3.99.7
   FAD + H+ + Glutaryl-CoA => Crotonoyl-CoA + CO2 + FADH2  (cytosol)

Subsystem: Lysine metabolism